Creatine biosynthesis in Nothoprocta ornata

Class: Amine and polyamine biosynthesis. Proteins placed by automatic annotation (unreviewed entries).

Sub-pathway: creatine from L-arginine and glycine
Step 1 of 2: glycine amidinotransferase (EC 2.1.4.1). Genes: Gatm (NOTORN_R00353, A0A7K7ALG0)
  L-arginine + glycine = guanidinoacetate + L-ornithine [RHEA:13201]
